Lipopolysaccharide biosynthesis in Marilutibacter aestuarii

Class: Bacterial outer membrane biogenesis. Proteins placed by automatic annotation (unreviewed entries).

Member: 3-deoxy-8-phosphooctulonate synthase (EC 2.5.1.55). Genes: kdsA (FKV25_08905, A0A508A9D7)
  D-arabinose 5-phosphate + phosphoenolpyruvate + H2O = 3-deoxy-alpha-D-manno-2-octulosonate-8-phosphate + phosphate [RHEA:14053]
Member: Kdo2-lipid IVA acyltransferase (EC 2.3.1.241). Genes: lpxL (FKV25_00110, A0A508AX98)
  an alpha-Kdo-(2->4)-alpha-Kdo-(2->6)-lipid IVA + a fatty acyl-[ACP] = an alpha-Kdo-(2->4)-alpha-Kdo-(2->6)-(acyl)-lipid IVA + holo-[ACP] [RHEA:69396]
